Organism: Asparagus officinalis
Source: MapMan bin assignment (PLAZA 5.0)

Genes assigned to this bin (3):
- evm.TU.AsparagusV1_02.240.V1.1
- evm.TU.AsparagusV1_02.241.V1.1
- evm.TU.AsparagusV1_08.3431.V1.1

MapMan bin: Protein homeostasis > ubiquitin-proteasome system > ubiquitin-fold protein conjugation > SUMO conjugation (sumoylation) > SUMO E3 ligase activities > E3 ligase (SIZ1)
Identifier: 19.2.2.2.4.1
Parent bin: Protein homeostasis > ubiquitin-proteasome system > ubiquitin-fold protein conjugation > SUMO conjugation (sumoylation) > SUMO E3 ligase activities
